Ubiquinone biosynthesis in Methylobacterium symbioticum

Class: Cofactor biosynthesis. Proteins placed by automatic annotation (unreviewed entries).

Member: 4-hydroxybenzoate polyprenyltransferase (EC 2.5.1.39). Genes: ubiA (MET9862_05140, A0A509EK21)
  all-trans-octaprenyl diphosphate + 4-hydroxybenzoate = 4-hydroxy-3-(all-trans-octaprenyl)benzoate + diphosphate [RHEA:27782]
Member: 2-methoxy-6-polyprenyl-1,4-benzoquinol methylase (EC 2.1.1.201); demethylmenaquinone methyltransferase (EC 2.1.1.163). Genes: ubiE (MET9862_04967, A0A509EJK1)
  a 2-methoxy-6-(all-trans-polyprenyl)benzene-1,4-diol + S-adenosyl-L-methionine = a 5-methoxy-2-methyl-3-(all-trans-polyprenyl)benzene-1,4-diol + S-adenosyl-L-homocysteine + H(+) [RHEA:28286]
  a 2-demethylmenaquinol + S-adenosyl-L-methionine = a menaquinol + S-adenosyl-L-homocysteine + H(+) [RHEA:42640]
Member: 3-demethylubiquinol 3-O-methyltransferase (EC 2.1.1.64); 2-polyprenyl-6-hydroxyphenol methylase (EC 2.1.1.222). Genes: ubiG_4 (MET9862_04649, A0A509EKT7)
  a 3-demethylubiquinol + S-adenosyl-L-methionine = a ubiquinol + S-adenosyl-L-homocysteine + H(+) [RHEA:44380]
  a 3-(all-trans-polyprenyl)benzene-1,2-diol + S-adenosyl-L-methionine = a 2-methoxy-6-(all-trans-polyprenyl)phenol + S-adenosyl-L-homocysteine + H(+) [RHEA:31411]
Other members. Genes: ubiH (MET9862_02941, A0A509EDH9), ubiB_3 (MET9862_04966, A0A509EIY6)
